Pathway: D-Amino acid metabolism - Sinocyclocheilus grahami (golden-line barbel)
KEGG pathway sgh00470
Organism: Sinocyclocheilus grahami (golden-line barbel) (Eukaryotes > Animals > Fishes > Cypriniformes)
Derived from the reference map by orthology, which does not show that the pathway is active here.
Class: Metabolism > Metabolism of other amino acids

[Reactions]
  cis-4-Hydroxy-D-proline => 1-Pyrroline-4-hydroxy-2-carboxylate. cis-4-Hydroxy-D-proline + Oxygen <=> 1-Pyrroline-4-hydroxy-2-carboxylate + Hydrogen peroxide (R04221, EC 1.4.3.3). Catalysed by D-amino-acid oxidase: 107597279, 107597330.
  D-Ornithine => 5-Amino-2-oxopentanoic acid. D-Ornithine + H2O + Oxygen <=> 5-Amino-2-oxopentanoic acid + Ammonia + Hydrogen peroxide (R02457, EC 1.4.3.3). Catalysed by D-amino-acid oxidase: 107597279, 107597330.
  D-Arginine => 5-Guanidino-2-oxopentanoate. D-Arginine + H2O + Oxygen <=> 5-Guanidino-2-oxopentanoate + Ammonia + Hydrogen peroxide (R02923, EC 1.4.3.3). Catalysed by D-amino-acid oxidase: 107597279, 107597330.
  D-Aspartate => Oxaloacetate. D-Aspartate + H2O + Oxygen <=> Oxaloacetate + Ammonia + Hydrogen peroxide (R00359, EC 1.4.3.1). Catalysed by D-aspartate oxidase: ddo (107552078).
  D-Glutamine => D-Glutamate. D-Glutamine + H2O <=> D-Glutamate + Ammonia (R01579, EC 3.5.1.2). Catalysed by glutaminase: gls2a (107549149), 107565021, 107578069, 107585893, 107586966, 107586995, glsl (107590825), 107600978, 107602138.
  D-Glutamate => 5-Oxo-D-proline. D-Glutamate <=> 5-Oxo-D-proline + H2O (R01583, EC 4.2.1.48). Catalysed by D-glutamate cyclase: 107582942.
  D-Serine <=> Pyruvate. D-Serine <=> Pyruvate + Ammonia (R00221, EC 4.3.1.18). Catalysed by D-serine ammonia-lyase: 107556140.
  D-Proline => 1-Pyrroline-2-carboxylate. D-Proline + Oxygen <=> 1-Pyrroline-2-carboxylate + Hydrogen peroxide (R02894, EC 1.4.3.3). Catalysed by D-amino-acid oxidase: 107597279, 107597330.

[Compounds on the reference map, across all species]
Pyruvate; L-Glutamate; 2-Oxoglutarate; Oxaloacetate; Glycine; L-Alanine; L-Lysine; L-Aspartate; L-Arginine; L-Glutamine; L-Serine; L-Methionine; L-Ornithine; L-Phenylalanine; Acetaldehyde; L-Cysteine; D-Alanine; Putrescine; L-Histidine; L-Proline; Phenylpyruvate; L-Threonine; D-Glutamate; D-Aspartate; 5-Aminopentanoate; 2,5-Dioxopentanoate; D-Ornithine; N-Acetyl-L-glutamate; LL-2,6-Diaminoheptanedioate; meso-2,6-Diaminoheptanedioate; UDP-N-acetylmuramoyl-L-alanyl-D-glutamate; D-Lysine; D-Serine; D-Proline; D-Arginine; D-Cysteine; D-Glutamine; D-Threonine; D-Methionine; D-Alanyl-D-alanine; 5-Amino-2-oxopentanoic acid; Hydroxyproline; 4-Methylthio-2-oxobutanoic acid; Bacitracin; Cadaverine; D-Lombricine; 5-Oxo-D-proline; D-Phenylalanine; N-Phospho-D-lombricine; 6-Amino-2-oxohexanoate; 2-Amino-4-oxopentanoic acid; cis-4-Hydroxy-D-proline; 1-Pyrroline-2-carboxylate; 5-Guanidino-2-oxopentanoate; 5-D-Glutamyl-D-glutamyl-peptide; (2R,4S)-2,4-Diaminopentanoate; O-D-Alanyl-poly(ribitol phosphate); 1-Pyrroline-4-hydroxy-2-carboxylate; D-Alanyl-alanyl-poly(glycerolphosphate); (2R,5S)-2,5-Diaminohexanoate; N-Acetyl-D-phenylalanine; 2-Amino-5-oxohexanoate; Linatine; 2-Oxo-4-hydroxy-5-aminovalerate; Pyrrole-2-carboxylate; D-Histidine; Staphylopine; (2S)-2-Amino-4-{[(1R)-1-carboxy-2-(1H-imidazol-4-yl)ethyl]amino}butanoate; N-Acetyl-D-glutamate

[Related pathways]
  Glycolysis / Gluconeogenesis; Citrate cycle (TCA cycle); Alanine, aspartate and glutamate metabolism; Glycine, serine and threonine metabolism; Cysteine and methionine metabolism; Lysine degradation; Arginine and proline metabolism; Histidine metabolism; Phenylalanine metabolism; Pyruvate metabolism
